# Two-component system - Mesorhizobium opportunistum
KEGG pathway mop02020
Organism: Mesorhizobium opportunistum (Prokaryotes > Bacteria > Alphaproteobacteria > Mesorhizobium)
Projected from a reference pathway through KEGG orthologs, so not all of it need apply to this organism.
Class: Environmental Information Processing > Signal transduction

Two-component signal transduction systems enable bacteria to sense, respond, and adapt to changes in their environment or in their intracellular state. Each two-component system consists of a sensor protein-histidine kinase (HK) and a response regulator (RR). In the prototypical two-component pathway, the sensor HK phosphorylates its own conserved His residue in response to a signal(s) in the environment. Subsequently, the phosphoryl group of HK is transferred onto a specific Asp residue on the RR. The activated RR can then effect changes in cellular physiology, often by regulating gene expression. Two-component pathways thus often enable cells to sense and respond to stimuli by inducing changes in transcription.

## Interactions and regulation (reference wiring, genes placed by orthology)
* Orthophosphate is linked to Mesop_6638 [phoR] (relation type not given).
* Mesop_6638 [phoR] activates Mesop_1442 [phoB]/Mesop_2832 [phoB]/Mesop_6386 [phoB] by phosphorylation.
* Potassium cation is linked to Mesop_2305 [envZ] (relation type not given).
* Mesop_2305 [envZ] activates Mesop_2306 [ompR] by phosphorylation.
* Potassium cation activates Mesop_1847 [kdpD].
* Mesop_1847 [kdpD] activates Mesop_1848 [kdpE] by phosphorylation.
* Mesop_1848 [kdpE] induces expression of Mesop_1843 [kdpA], Mesop_1845 [kdpB] and Mesop_1846 [kdpC].
* Mesop_5178 [tctE] activates Mesop_5177 [tctD] by phosphorylation.
* Mesop_0190 [glnD] activates Mesop_4581 [glnB].
* Mesop_4581 [glnB] activates Mesop_4534 [glnL].
* Mesop_4534 [glnL] activates Mesop_4533 [glnG] by phosphorylation.
* Mesop_4533 [glnG] induces expression of Mesop_1120 [glnA] group (Mesop_1120 [glnA], Mesop_0342 [glnA], Mesop_2546 [glnA], Mesop_2672 [glnA], Mesop_1881 [glnA], Mesop_5802 [glnA], Mesop_4582 [glnA], Mesop_4584 [glnA]).
* Nitrogen is linked to Mesop_4534 [glnL] and Mesop_4532 [ntrY] (relation type not given).
* Mesop_4532 [ntrY] activates Mesop_4531 [ntrX] by phosphorylation.
* Mesop_4531 [ntrX] induces expression of Mesop_6425 [nifA].
* Succinate/(S)-Malate/L-Aspartate is linked to Mesop_5820 [dctB] (relation type not given).
* Mesop_5820 [dctB] activates Mesop_5819 [dctD] by phosphorylation.
* Mesop_5819 [dctD] induces expression of Mesop_6426 [dctA]/Mesop_5821 [dctA].
* Hydrogen is linked to the complex of Mesop_5531 [hupU] + Mesop_5530 [hupV] (relation type not given).
* Mesop_0396 [chvG] activates Mesop_0395 [chvI] by phosphorylation.
* Mesop_5408 [divJ] activates Mesop_4095 [pleD] and Mesop_4094 [divK] by phosphorylation.
* Mesop_4094 [divK] activates Mesop_5366 [pleC]/Mesop_4448 [pleC].
* Mesop_4094 [divK] indirectly inhibits Mesop_4160 [cckA].
* Mesop_4160 [cckA] activates Mesop_2185 [chpT] by phosphorylation.
* Mesop_2185 [chpT] inhibits Mesop_1911 [cpdR] by phosphorylation.
* Mesop_2185 [chpT] activates Mesop_2183 [ctrA] by phosphorylation.
* Mesop_5366 [pleC]/Mesop_4448 [pleC] activates Mesop_4095 [pleD] by phosphorylation.
* Mesop_4095 [pleD] is linked to 3',5'-Cyclic diGMP (relation type not given).
* Oxygen is linked to Mesop_6044 [fixL] (relation type not given).
* Mesop_6044 [fixL] activates Mesop_6045 [fixJ] by phosphorylation.
* Mesop_6045 [fixJ] induces expression of Mesop_6425 [nifA] and Mesop_6050 [fixK].
* Mesop_0204 [regB] activates Mesop_0203 [regA] by phosphorylation.
* Mesop_0203 [regA] induces expression of Mesop_0065 [CYC]/Mesop_2236 [CYC], Mesop_6425 [nifA], Mesop_2271 [UQCRFS1]/Mesop_5554 [UQCRFS1], Mesop_2272 [CYTB]/Mesop_5555 [CYTB], Mesop_2273 [CYC1], Mesop_6026 [ccoN]/Mesop_6091 [ccoN], Mesop_6027 [ccoO]/Mesop_6090 [ccoO], Mesop_6028 [ccoQ]/Mesop_6089 [ccoQ], Mesop_4364 [ccoP]/Mesop_6029 [ccoP]/Mesop_6088 [ccoP], Mesop_0846 [cydA] and Mesop_0847 [cydB].

## Genes
* Mesop_6638: histidine kinase [K07636; EC 2.7.13.3]
* Mesop_1442: two component transcriptional regulator PhoB, winged helix family [K07657]
* Mesop_2832: two component transcriptional regulator, winged helix family [K07657]
* Mesop_6386: two component transcriptional regulator, winged helix family [K07657]
* Mesop_1169: Alkaline phosphatase D-related protein [K01113; EC 3.1.3.1]
* Mesop_1437: phosphate ABC transporter, periplasmic phosphate-binding protein [K02040]
* Mesop_2274: phosphoesterase PA-phosphatase related protein [K09474; EC 3.1.3.2]
* Mesop_2305: integral membrane sensor signal transduction histidine kinase [K07638; EC 2.7.13.3]
* Mesop_2306: two component transcriptional regulator, winged helix family [K07659]
* Mesop_3618: protease Do [K04771; EC 3.4.21.107]
* Mesop_4318: protease Do [K04771; EC 3.4.21.107]
* Mesop_5373: protease Do [K04771; EC 3.4.21.107]
* Mesop_0456: protease Do [K04771; EC 3.4.21.107]
* Mesop_3636: efflux transporter, RND family, MFP subunit [K07799]
* Mesop_2002: flagellin domain protein [K02406]
* Mesop_2003: flagellin domain protein [K02406]
* Mesop_2018: flagellar motor protein MotA [K02556]
* Mesop_1847: osmosensitive K channel signal transduction histidine kinase [K07646; EC 2.7.13.3]
* Mesop_1848: two component transcriptional regulator, winged helix family [K07667]
* Mesop_1843: potassium-transporting ATPase, A subunit [K01546]
* Mesop_1845: K+-transporting ATPase, B subunit [K01547; EC 7.2.2.6]
* Mesop_1846: potassium-transporting ATPase, C subunit [K01548]
* Mesop_5178: integral membrane sensor signal transduction histidine kinase [K07649; EC 2.7.13.3]
* Mesop_5177: two component transcriptional regulator, winged helix family [K07774]
* Mesop_4891: cytochrome oxidase assembly [K02259; EC 1.17.99.9]
* Mesop_0001: chromosomal replication initiator protein DnaA [K02313]
* Mesop_0396: integral membrane sensor signal transduction histidine kinase [K14980; EC 2.7.13.3]
* Mesop_0395: two component transcriptional regulator, winged helix family [K14981]
* Mesop_3452: D-Ala-D-Ala dipeptidase [K08641; EC 3.4.13.22]
* Mesop_0946: Citryl-CoA lyase [K01644; EC 4.1.3.34]
* Mesop_2794: Citryl-CoA lyase [K01644; EC 4.1.3.34]
* Mesop_4058: Citryl-CoA lyase [K01644; EC 4.1.3.34]
* Mesop_6267: Citryl-CoA lyase [K01644; EC 4.1.3.34]
* Mesop_0836: two component transcriptional regulator, LuxR family [K07684]
* Mesop_1775: fatty acid desaturase [K10255; EC 1.14.19.23, 1.14.19.45]
* Mesop_1919: Spore coat U domain protein [K27078]
* Mesop_1922: Spore coat U domain protein [K27078]
* Mesop_1920: conserved hypothetical protein [K07346]
* Mesop_1921: fimbrial biogenesis outer membrane usher protein [K07347]
* Mesop_1648: Flp/Fap pilin component [K02651]
* Mesop_2643: Flp/Fap pilin component [K02651]
* Mesop_6677: Flp/Fap pilin component [K02651]
* Mesop_2642: Flp pilus assembly protein CpaB [K02279]
* Mesop_4063: Flp pilus assembly protein CpaB [K02279]
* Mesop_6675: Flp pilus assembly protein CpaB [K02279]
* Mesop_2641: type II and III secretion system protein [K02280]
* Mesop_4064: type II and III secretion system protein [K02280]
* Mesop_6674: type II and III secretion system protein [K02280]
* Mesop_2636: response regulator receiver protein [K02282]
* Mesop_4066: response regulator receiver protein [K02282]
* Mesop_6672: response regulator receiver protein [K02282]
* Mesop_2645: type II secretion system protein E [K02283; EC 7.4.2.8]
* Mesop_4067: type II secretion system protein E [K02283; EC 7.4.2.8]
* Mesop_6671: type II secretion system protein E [K02283; EC 7.4.2.8]
* Mesop_2646: Type II secretion system F domain protein [K12510]
* Mesop_4068: Type II secretion system F domain protein [K12510]
* Mesop_6670: Type II secretion system F domain protein [K12510]
* Mesop_2647: Type II secretion system F domain protein [K12511]
* Mesop_4069: Type II secretion system F domain protein [K12511]
* Mesop_6669: Type II secretion system F domain protein [K12511]
* Mesop_5447: Protein of unknown function DUF2134, membrane [K27080]
* Mesop_0190: UTP-GlnB uridylyltransferase, GlnD [K00990; EC 2.7.7.59]
* Mesop_4581: nitrogen regulatory protein P-II [K04751]
* Mesop_4534: signal transduction histidine kinase, nitrogen specific, NtrB [K07708; EC 2.7.13.3]
* Mesop_4533: two component, sigma54 specific, transcriptional regulator, Fis family [K07712]
* Mesop_1120: Glutamate--putrescine ligase [K01915; EC 6.3.1.2]
* Mesop_0342: glutamine synthetase catalytic region [K01915; EC 6.3.1.2]
* Mesop_2546: Glutamate--putrescine ligase [K01915; EC 6.3.1.2]
* Mesop_2672: glutamine synthetase catalytic region [K01915; EC 6.3.1.2]
* Mesop_1881: Glutamate--ammonia ligase [K01915; EC 6.3.1.2]
* Mesop_5802: Glutamate--putrescine ligase [K01915; EC 6.3.1.2]
* Mesop_4582: glutamine synthetase, type I [K01915; EC 6.3.1.2]
* Mesop_4584: Glutamate--ammonia ligase [K01915; EC 6.3.1.2]
* Mesop_4532: multi-sensor signal transduction histidine kinase [K13598; EC 2.7.13.3]
* Mesop_4531: two component, sigma54 specific, transcriptional regulator, Fis family [K13599]
* Mesop_6425: transcriptional regulator, NifA subfamily, Fis Family [K02584]
* Mesop_1352: acetyl-CoA acetyltransferase [K00626; EC 2.3.1.9]
* Mesop_5429: Propanoyl-CoA C-acyltransferase [K00626; EC 2.3.1.9]
* Mesop_6650: acetyl-CoA acetyltransferase [K00626; EC 2.3.1.9]
* Mesop_5820: integral membrane sensor signal transduction histidine kinase [K10125; EC 2.7.13.3]
* Mesop_5819: two component, sigma54 specific, transcriptional regulator, Fis family [K10126]
* Mesop_6426: sodium:dicarboxylate symporter [K11103]
* Mesop_5821: sodium:dicarboxylate symporter [K11103]
* Mesop_1802: RNA polymerase, sigma 54 subunit, RpoN [K03092]
* Mesop_6397: RNA polymerase, sigma 54 subunit, RpoN [K03092]
* Mesop_5531: NADH ubiquinone oxidoreductase 20 kDa subunit [K23548; EC 1.12.99.6]
* Mesop_5530: nickel-dependent hydrogenase large subunit [K23549; EC 1.12.99.6]
* Mesop_5533: two component, sigma54 specific, transcriptional regulator, Fis family [K19641]
* Mesop_6565: MCP methyltransferase/methylesterase, CheR/CheB with PAS/PAC sensor [K13924; EC 2.1.1.80, 3.1.1.61]
* Mesop_2184: response regulator receiver protein [K03413]
* Mesop_6566: CheB methylesterase [K03412; EC 3.1.1.61, 3.5.1.44]
* Mesop_5366: multi-sensor signal transduction histidine kinase [K07716; EC 2.7.13.3]
* Mesop_4448: integral membrane sensor signal transduction histidine kinase [K07716; EC 2.7.13.3]
* Mesop_4095: response regulator receiver modulated diguanylate cyclase [K02488; EC 2.7.7.65]
* Mesop_5408: integral membrane sensor signal transduction histidine kinase [K11357; EC 2.7.13.3]
* Mesop_4094: response regulator receiver protein [K11443]
* Mesop_4160: multi-sensor hybrid histidine kinase [K13587; EC 2.7.13.3]
* Mesop_2185: Protein of unknown function DUF2328 [K13588]
* Mesop_2183: two component transcriptional regulator, winged helix family [K13584]
* Mesop_1911: response regulator receiver protein [K13589]
* Mesop_6044: PAS/PAC sensor signal transduction histidine kinase [K14986; EC 2.7.13.3]
* Mesop_6045: two component transcriptional regulator, LuxR family [K14987]
* Mesop_6050: transcriptional regulator, Crp/Fnr family [K15861]
* Mesop_2126: transcriptional regulator, Crp/Fnr family [K10914]
* Mesop_2088: putative transcriptional regulator, Crp/Fnr family [K10914]
* Mesop_4683: Glutaminase [K01425; EC 3.5.1.2]
* Mesop_0204: integral membrane sensor signal transduction histidine kinase [K15011; EC 2.7.13.3]
* Mesop_0203: response regulator receiver protein [K15012]
* Mesop_2271: ubiquinol-cytochrome c reductase, iron-sulfur subunit [K00411; EC 7.1.1.8]
* Mesop_5554: ubiquinol-cytochrome c reductase, iron-sulfur subunit [K00411; EC 7.1.1.8]
* Mesop_2272: Cytochrome b/b6 domain protein [K00412]
* Mesop_5555: Cytochrome b/b6 domain protein [K00412]
* Mesop_2273: cytochrome c1 [K00413]
* Mesop_0065: cytochrome c class I [K08738]
* Mesop_2236: cytochrome c class I [K08738]
* Mesop_6026: cytochrome c oxidase, cbb3-type, subunit I [K00404; EC 7.1.1.9]
* Mesop_6091: cytochrome c oxidase, cbb3-type, subunit I [K00404; EC 7.1.1.9]
* Mesop_6027: cytochrome c oxidase, cbb3-type, subunit II [K00405]
* Mesop_6090: cytochrome c oxidase, cbb3-type, subunit II [K00405]
* Mesop_6028: Cbb3-type cytochrome oxidase component [K00407]
* Mesop_6089: Cbb3-type cytochrome oxidase component [K00407]
* Mesop_4364: cytochrome c class I [K00406]
* Mesop_6029: cytochrome c oxidase, cbb3-type, subunit III [K00406]
* Mesop_6088: cytochrome c oxidase, cbb3-type, subunit III [K00406]
* Mesop_0846: cytochrome bd ubiquinol oxidase subunit I [K00425; EC 7.1.1.7]
* Mesop_0847: cytochrome bd ubiquinol oxidase subunit II [K00426; EC 7.1.1.7]
* Mesop_3967: type I secretion outer membrane protein, TolC family [K12340]
* Mesop_2960: polysaccharide export protein [K01991]
* Mesop_4897: polysaccharide export protein [K01991]
* Mesop_0993: protein tyrosine phosphatase [K25307; EC 3.1.3.48]
* Mesop_4896: exopolysaccharide transport protein family [K16692; EC 2.7.10.3]
* Mesop_1314: glycoside hydrolase family 5 [K01179; EC 3.2.1.4]
* Mesop_3942: histidine kinase [K20975; EC 2.7.13.3]
